AMP biosynthesis via de novo pathway in Alkaliphilus metalliredigens QYMF

Class: Purine metabolism. Proteins placed by automatic annotation (unreviewed entries).

Sub-pathway: AMP from IMP
Step 2 of 2: adenylosuccinate lyase (EC 4.3.2.2). Genes: Amet_2652 (A6TRI6)
  (2S)-2-[5-amino-1-(5-phospho-beta-D-ribosyl)imidazole-4-carboxamido]succinate = 5-amino-1-(5-phospho-beta-D-ribosyl)imidazole-4-carboxamide + fumarate [RHEA:23920]
  N(6)-(1,2-dicarboxyethyl)-AMP = fumarate + AMP [RHEA:16853]
